# Arginine biosynthesis - Terrirhizobium terrae
KEGG pathway asit00220
Organism: Terrirhizobium terrae (Prokaryotes > Bacteria > Alphaproteobacteria > Terrirhizobium)
The steps and any description are KEGG's general ones. This genome's genes are matched to them by orthology.
Class: Metabolism > Amino acid metabolism

[Arginine biosynthesis, ornithine => arginine (module M00844, complete in this genome)]
1. Carbamoyl phosphate + L-Ornithine => L-Citrulline. Carbamoyl phosphate + L-Ornithine <=> Orthophosphate + L-Citrulline (R01398, EC 2.1.3.3). Catalysed by ornithine carbamoyltransferase: argF (N7E02_18250).
2. L-Citrulline + L-Aspartate => N-(L-Arginino)succinate. ATP + L-Citrulline + L-Aspartate <=> AMP + Diphosphate + N-(L-Arginino)succinate (R01954, EC 6.3.4.5). Catalysed by argininosuccinate synthase: N7E02_13175.
3. N-(L-Arginino)succinate => L-Arginine + Fumarate. N-(L-Arginino)succinate <=> Fumarate + L-Arginine (R01086, EC 4.3.2.1). Catalysed by argininosuccinate lyase: argH (N7E02_03560), argH (N7E02_12545).

[Arginine biosynthesis, glutamate => acetylcitrulline => arginine (module M00845, partly present)]
1. L-Glutamate => N-Acetyl-L-glutamate. Acetyl-CoA + L-Glutamate <=> CoA + N-Acetyl-L-glutamate (R00259, EC 2.3.1.1). Catalysed by glutamate N-acetyltransferase / amino-acid N-acetyltransferase: argJ (N7E02_12345).
2. N-Acetyl-L-glutamate => N-Acetyl-L-glutamate 5-phosphate. ATP + N-Acetyl-L-glutamate <=> ADP + N-Acetyl-L-glutamate 5-phosphate (R02649, EC 2.7.2.8). Catalysed by acetylglutamate kinase: argB (N7E02_18035).
3. N-Acetyl-L-glutamate 5-phosphate => N-Acetyl-L-glutamate 5-semialdehyde. Reaction R03443. No gene is listed for this step.
4. N-Acetyl-L-glutamate 5-semialdehyde => N-Acetylornithine. N-Acetylornithine + 2-Oxoglutarate <=> N-Acetyl-L-glutamate 5-semialdehyde + L-Glutamate (R02283, EC 2.6.1.11). Catalysed by acetylornithine/N-succinyldiaminopimelate aminotransferase: N7E02_18245.
5. N-Acetylornithine + Carbamoyl phosphate => N-Acetyl-L-citrulline. Reaction R07245. No gene is listed for this step.
6. N-Acetyl-L-citrulline => L-Citrulline. N-Acetyl-L-citrulline + H2O <=> Acetate + L-Citrulline (R09107, EC 3.5.1.16). Catalysed by acetylornithine deacetylase: N7E02_01330, argE (N7E02_04525).
7. L-Citrulline + L-Aspartate => N-(L-Arginino)succinate. Reaction R01954 (N7E02_13175), as in step 2 of module M00844.
8. N-(L-Arginino)succinate => L-Arginine + Fumarate. Reaction R01086 (argH), as in step 3 of module M00844.

[Ornithine biosynthesis, glutamate => ornithine (module M00028, partly present)]
1. L-Glutamate => N-Acetyl-L-glutamate. Reaction R00259 (argJ), as in step 1 of module M00845.
2. N-Acetyl-L-glutamate => N-Acetyl-L-glutamate 5-phosphate. Reaction R02649 (argB), as in step 2 of module M00845.
3. N-Acetyl-L-glutamate 5-phosphate => N-Acetyl-L-glutamate 5-semialdehyde. Reaction R03443. No gene is listed for this step.
4. N-Acetyl-L-glutamate 5-semialdehyde => N-Acetylornithine. Reaction R02283 (N7E02_18245), as in step 4 of module M00845.
5. N-Acetylornithine => L-Ornithine. N-Acetylornithine + H2O <=> Acetate + L-Ornithine (R00669, EC 3.5.1.16). Catalysed by acetylornithine deacetylase: N7E02_01330, argE. Alternatively: N-Acetylornithine + L-Glutamate <=> L-Ornithine + N-Acetyl-L-glutamate (R02282, EC 2.3.1.35). Catalysed by glutamate N-acetyltransferase / amino-acid N-acetyltransferase: argJ.

[Ornithine-ammonia cycle (module M00978, partly present)]
1. Ammonia => L-Glutamine. ATP + L-Glutamate + Ammonia <=> ADP + Orthophosphate + L-Glutamine (R00253, EC 6.3.1.2). Catalysed by glutamine synthetase: N7E02_08300, N7E02_19160.
2. L-Glutamine => Carbamoyl phosphate. 2 ATP + L-Glutamine + HCO3- + H2O <=> 2 ADP + Orthophosphate + L-Glutamate + Carbamoyl phosphate (R00575, EC 6.3.5.5). Catalysed by carbamoyl-phosphate synthase large subunit: carB (N7E02_28095); carbamoyl-phosphate synthase small subunit: carA (N7E02_28045).
3. Carbamoyl phosphate => L-Citrulline. Reaction R01398 (argF), as in step 1 of module M00844.
4. L-Citrulline => N-(L-Arginino)succinate. Reaction R01954 (N7E02_13175), as in step 2 of module M00844.
5. N-(L-Arginino)succinate => L-Arginine. Reaction R01086 (argH), as in step 3 of module M00844.
6. L-Arginine => CO2 + Ammonia. Reaction R13308. No gene is listed for this step.

[Further reactions]
L-Arginine => L-Ornithine + Urea. L-Arginine + H2O <=> L-Ornithine + Urea (R00551, EC 3.5.3.1). Catalysed by arginase: rocF (N7E02_03275).
L-Glutamine => Ammonia. L-Glutamine + H2O <=> L-Glutamate + Ammonia (R00256, EC 3.5.1.2, 6.3.5.5). Catalysed by glutaminase: N7E02_15960; carbamoyl-phosphate synthase large subunit: carB; carbamoyl-phosphate synthase small subunit: carA; phosphoribosylformylglycinamidine synthase subunit PurQ / glutaminase: purQ (N7E02_26290).
Urea => Ammonia + HCO3-. Urea + 2 H2O <=> HCO3- + 2 Ammonia (R13420, EC 3.5.1.5). Catalysed by urease subunit alpha: ureC (N7E02_08420); urease subunit beta: N7E02_08435; urease subunit gamma: N7E02_08445.
2-Oxoglutarate => L-Glutamate. L-Aspartate + 2-Oxoglutarate <=> Oxaloacetate + L-Glutamate (R00355, EC 2.6.1.1). Catalysed by aspartate aminotransferase: N7E02_28210.

[Modules complete in this genome]
Arginine biosynthesis, ornithine => arginine (M00844)
